L-homocysteine biosynthesis in Balaenoptera musculus

Class: Amino-acid biosynthesis. Proteins placed by automatic annotation (unreviewed entries).

Sub-pathway: L-homocysteine from S-adenosyl-L-homocysteine
Step 1 of 1: adenosylhomocysteinase (EC 3.13.2.1). Genes: LOC118888136 (A0A8B8WCQ6), AHCYL1 (A0A8B8X629), AHCYL2 (A0A8B8YBN8)
  S-adenosyl-L-homocysteine + H2O = L-homocysteine + adenosine [RHEA:21708]
